Solute transport > carrier-mediated transport > DMT superfamily > solute transporter (UmamiT)
Salvia bowleyana, MapMan bin assignment (PLAZA 5.0)

Identifier: 24.2.1.5
Parent bin: Solute transport > carrier-mediated transport > DMT superfamily

Genes assigned to this bin (49):
SalBow1G0461, SalBow1G0637, SalBow1G1424, SalBow1G3692, SalBow1G4468, SalBow1G4925, SalBow1G5692, SalBow2G1022, SalBow2G2827, SalBow2G3286, SalBow2G3318, SalBow3G0609, SalBow4G1836, SalBow4G1903, SalBow4G2108, SalBow5G1090, SalBow5G3009, SalBow5G3164, SalBow5G3373, SalBow6G0606, SalBow6G0740, SalBow6G1706, SalBow6G2255, SalBow6G3104, SalBow6G3261,
SalBow6G5434, SalBow6G5659, SalBow6G6767, SalBow7G0371, SalBow7G0386, SalBow7G0872, SalBow7G0987, SalBow7G1070, SalBow7G1087, SalBow7G1457, SalBow7G1506, SalBow7G1552, SalBow7G1641, SalBow7G1756, SalBow7G2873, SalBow7G2906, SalBow7G3235, SalBow7G3486, SalBow7G3699, SalBow8G0410, SalBow8G1556, SalBow8G3932, SalBow8G3987, SalBow8G5029
